Protein biosynthesis > translation initiation > mRNA loading > eIF4F mRNA unwinding complex > component eIF4G
Chara braunii, MapMan bin assignment (PLAZA 5.0)

Identifier: 17.4.2.3.2
Parent bin: Protein biosynthesis > translation initiation > mRNA loading > eIF4F mRNA unwinding complex

Genes assigned to this bin (1):
- CBR_g5728
